Organism: Chara braunii
Source: MapMan bin assignment (PLAZA 5.0)

Genes assigned to this bin (1):
- CBR_g17684

MapMan bin: Photosynthesis > photophosphorylation > photosystem I > PS-I complex > component PsaE
Identifier: 1.1.4.2.5
Parent bin: Photosynthesis > photophosphorylation > photosystem I > PS-I complex
